MapMan bin: Secondary metabolism > phenolics > coumarin biosynthesis
Species: Secale cereale
Database: MapMan bin assignment (PLAZA 5.0)
Identifier: 9.2.3
Parent bin: Secondary metabolism > phenolics
Child terms with annotated genes: Secondary metabolism > phenolics > coumarin biosynthesis > coumarin synthase (COSY) (1)

Secondary metabolism > phenolics > coumarin biosynthesis > coumarin synthase (COSY) (1):
GWHGASIY022195
